One subsystem of EMBL GEMs Corynebacterium crudilactis JZ16, a genome-scale metabolic model of Corynebacterium crudilactis JZ16: 4 reactions and 3 genes.
The model file names no subsystems; reactions are grouped by the subsystem or pathway that their identifiers have in BiGG, VMH, KEGG or MetaCyc, so a group may be only a fragment of its pathway.

reaction | equation | compartment | EC | gene rule | PMID
Aminoacetaldehyde oxidation | Aminoacetaldehyde + H2O + NAD+ → Glycine + 2 H+ + NADH | cytosol | - | WP_066568404.1 | -
MSHAMID | H2O + Bimane conjugated mycothiol (mtb) → 1D-myo-inositol 2-deoxy-D-glucopyranoside + Acetyl-cystine-bimane | cytosol | - | WP_066565108.1 | -
Mycothiol synthase | Acetyl-CoA + Cys-1D-myo-inositol 2-deoxy-D-glucopyranoside → CoA + Mycothiol (reduced) | cytosol | - | WP_066567842.1 | -
PAPSSH | H2O + 3'-Phosphoadenylyl sulfate → 2 H+ + Adenosine 3',5'-bisphosphate + Sulfate | cytosol | 3.6.2.2 | - | -

Genes: WP_066568404.1, WP_066565108.1, WP_066567842.1

Subsystem: Sulfur metabolism